Coenzyme A biosynthesis in Knoellia koreensis

Class: Cofactor biosynthesis. Proteins placed by automatic annotation (unreviewed entries).

Sub-pathway: CoA from (R)-pantothenate
Step 1 of 5: pantothenate kinase (EC 2.7.1.33). Genes: coaA (HJG52_11470, A0A849HIZ4)
  (R)-pantothenate + ATP = (R)-4'-phosphopantothenate + ADP + H(+) [RHEA:16373]
Step 3 of 5: phosphopantothenoylcysteine decarboxylase (EC 4.1.1.36); phosphopantothenate--cysteine ligase (CTP) (EC 6.3.2.5). Genes: coaBC (HJG52_01855, A0A849H4Q0)
  N-[(R)-4-phosphopantothenoyl]-L-cysteine + H(+) = (R)-4'-phosphopantetheine + CO2 [RHEA:16793]
  (R)-4'-phosphopantothenate + L-cysteine + CTP = N-[(R)-4-phosphopantothenoyl]-L-cysteine + CMP + diphosphate + H(+) [RHEA:19397]
Step 4 of 5: pantetheine-phosphate adenylyltransferase (EC 2.7.7.3). Genes: coaD (HJG52_06350, A0A849HCG5)
  (R)-4'-phosphopantetheine + ATP + H(+) = 3'-dephospho-CoA + diphosphate [RHEA:19801]
Step 5 of 5: dephospho-CoA kinase (EC 2.7.1.24). Genes: coaE (HJG52_02195, A0A849HBW7)
  3'-dephospho-CoA + ATP = ADP + CoA + H(+) [RHEA:18245]
